Metabolism of folate and pterines

Organism: Drosophila melanogaster
Source: Reactome R-DME-196757; GO: folic acid metabolic process (GO:0046655)

Inferred computationally, by protein orthology, from the curated human pathway; names of forms and residue numbers follow that pathway's proteins.

References, PMID: 11001804, 10466189

Parent pathway: Metabolism of water-soluble vitamins and cofactors

Steps, following the curated links (steps without a link are placed after those that make their inputs):

Step 1. Cytosolic folate export across the plasma membrane
Inputs: FOLA [cytosol] + H+ [cytosol]
Outputs: FOLA [extracellular region] + H+ [extracellular region]
Catalysed by: Homologues of SLC46A1 [plasma membrane], folic acid:proton symporter activity
Where:
  FOLA = folate(2-)
  Homologues of SLC46A1 = any of SLC46 (CG8046), Dmel\CG8008, AC (CG42514), Dmel\CG30345, BcDNA:RH31685 (CG31321), CG8054 (CG30344), Dmel\CG15553, Dmel\CG15890
References, PMID: 17962486, 8662720, 17129779

Step 2. Extracellular folate import across the plasma membrane
Inputs: FOLA [extracellular region] + H+ [extracellular region]
Outputs: FOLA [cytosol] + H+ [cytosol]
Catalysed by: Homologues of SLC46A1 [plasma membrane], folic acid:proton symporter activity
References, PMID: 17962486, 8662720, 17129779
Next: step 3, step 4

Step 3. DHFR2 reduces FOLA to DHF
Inputs: NADPH + FOLA + H+
Outputs: DHF + NADP+
Location: cytosol
Catalysed by: DHFR2, folate reductase activity
Where:
  DHF = dihydrofolate(2-)
References, PMID: 6323448
Next: step 5

Step 4. DHFR dimer reduces FOLA to DHF
Inputs: NADPH + FOLA + H+
Outputs: DHF + NADP+
Location: cytosol
Catalysed by: DHFR dimer, folate reductase activity
Where:
  DHFR dimer = complex of 2 DHFR2
References, PMID: 2248959, 6323448
Next: step 5

Step 5. DHF is reduced to tetrahydrofolate (THF)
Inputs: NADPH + DHF + H+
Outputs: NADP+ + THF
Location: cytosol
Catalysed by: DHFR2, folate reductase activity
Where:
  THF = (6S)-5,6,7,8-tetrahydrofolate(2-)
References, PMID: 2248959, 6323448
Next: step 6, step 17

Step 6. FPGS-2 transforms THF to THFPG
Inputs: 5 ATP + THF + 5 L-Glu
Outputs: THFPG + 5 ADP + 5 Pi
Location: cytosol
Catalysed by: FPGS-2 (Fpgs1), tetrahydrofolylpolyglutamate synthase activity (EC 6.3.2.17)
Where:
  L-Glu = L-glutamate(1-)
  THFPG = tetrahydrofolyl-poly(glutamic acid) macromolecule
References, PMID: 1409616, 8662720
Next: step 13, step 7

Step 7. MTHFD1 dimer ligates HCOOH to THFPG to form 10-formyl-THFPG
Inputs: ATP + HCOOH + THFPG
Outputs: ADP + 10-formyl-THFPG + Pi
Location: cytosol
Catalysed by: MTHFD1 dimer, formate-tetrahydrofolate ligase activity (EC 6.3.4.3)
Where:
  HCOOH = formate
  10-formyl-THFPG = 10-formyltetrahydrofolyl polyglutamate macromolecule
  MTHFD1 dimer = complex of 2 MTHFD1 (pug)
References, PMID: 3053686, 3871768
Next: step 8, step 12

Step 8. MTHFD1 dimer transforms 10-formyl-THFPG to 5,10-methenyl-THFPG
Inputs: 10-formyl-THFPG
Outputs: H2O + 5,10-methenyl-THFPG
Location: cytosol
Catalysed by: MTHFD1 dimer, methenyltetrahydrofolate cyclohydrolase activity (EC 3.5.4.9)
Where:
  5,10-methenyl-THFPG = 5,10-methenyltetrahydrofolate polyglutamate macromolecule
References, PMID: 3053686, 3871768
Next: step 9

Step 9. MTHFD1 dimer dehydrogenates 5,10-methenyl-THFPG to 5,10-methylene-THFPG
Inputs: NADPH + 5,10-methenyl-THFPG + H+
Outputs: NADP+ + 5,10-methylene-THFPG
Location: cytosol
Catalysed by: MTHFD1 dimer, methylenetetrahydrofolate dehydrogenase (NADP+) activity (EC 1.5.1.5)
Where:
  5,10-methylene-THFPG = 5,10-methylenetetrahydrofolate polyglutamate macromolecule
References, PMID: 3053686, 3871768
Next: step 15

Step 10. 5,10-methyleneTHF polyglutamate + NADP+ <=> 5,10-methenylTHF polyglutamate + NADPH + H+
Inputs: NADP+ + 5,10-methylene-THFPG
Outputs: NADPH + 5,10-methenyl-THFPG + H+
Location: cytosol
Catalysed by: MTHFD1 dimer, methylenetetrahydrofolate dehydrogenase (NADP+) activity (EC 1.5.1.5)
References, PMID: 3053686, 3871768
Next: step 11

Step 11. 5,10-methenylTHF polyglutamate + H2O <=> 10-formylTHF polyglutamate
Inputs: H2O + 5,10-methenyl-THFPG
Outputs: 10-formyl-THFPG
Location: cytosol
Catalysed by: MTHFD1 dimer, methenyltetrahydrofolate cyclohydrolase activity (EC 3.5.4.9)
References, PMID: 3053686, 3871768
Next: step 12

Step 12. ALDH1L1 dehydrogenates 10-formyl-THFPG to THFPG
Inputs: NADP+ + H2O + 10-formyl-THFPG
Outputs: NADPH + CO2 + THFPG + H+
Location: cytosol
Catalysed by: ALDH1L1 tetramer, aldehyde dehydrogenase (NAD+) activity (EC 1.2.1.3)
Where:
  ALDH1L1 tetramer = complex of 4 phospho-ALDH1L1 (CG8665)
  phospho-ALDH1L1 (CG8665): with O-phosphopantetheine-L-serine at 354
References, PMID: 20498374, 21238436
Next: step 13

Step 13. SHMT1 tetramer transfers hydroxymethyl group to THFPG to form 5,10-methylene-THFPG
Inputs: THFPG + L-Ser
Outputs: 5,10-methylene-THFPG + L-glycine
Location: cytosol
Catalysed by: SHMT1 tetramer, aldehyde-lyase activity (active unit: Shmt {N6-pyridoxal phosphate-L-lysine at 257}) (EC 4.1.2)
Where:
  L-Ser = L-serine zwitterion
  L-glycine = glycine zwitterion
  SHMT1 tetramer = complex of 4 Shmt {N6-pyridoxal phosphate-L-lysine at 257}
References, PMID: 9753690
Next: step 15

Step 14. 5,10-methyleneTHF polyglutamate + glycine <=> tetrahydrofolate polyglutamate (THF polyglutamate) + serine
Inputs: 5,10-methylene-THFPG + L-glycine
Outputs: THFPG + L-Ser
Location: cytosol
Catalysed by: SHMT1 tetramer, aldehyde-lyase activity (active unit: Shmt {N6-pyridoxal phosphate-L-lysine at 257}) (EC 4.1.2)
References, PMID: 9753690

Step 15. MTHFR dimer reduces 5,10-methylene-THFPG to 5-methyl-THFPG
Inputs: NADPH + 5,10-methylene-THFPG + H+
Outputs: 5-methyl-THFPG + NADP+
Location: cytosol
Catalysed by: MTHFR dimer, methylenetetrahydrofolate reductase [NAD(P)H] activity (EC 1.5.1.20)
Where:
  5-methyl-THFPG = 5-methyltetrahydrofolyl polyglutamate macromolecule
  MTHFR dimer = complex of 2 MTHFR (CG7560)
References, PMID: 7726158

Step 16. ALDH1L2 dehydrogenates 10-formyl-THFPG to THFPG
Inputs: 10-formyl-THFPG + NADP+ + H2O
Outputs: NADPH + THFPG + CO2 + H+
Location: mitochondrial matrix
Catalysed by: ADH1L2 tetramer, aldehyde dehydrogenase (NAD+) activity (EC 1.2.1.3)
Where:
  ADH1L2 tetramer = complex of 4 phospho-ALDH1L2 (CG8665)
  phospho-ALDH1L2 (CG8665): with O-phosphopantetheine-L-serine at 375
References, PMID: 20498374, 21238436

Step 17. SLC25A32 transports THF from cytosol to mitochondrial matrix
Inputs: THF [cytosol]
Outputs: THF [mitochondrial matrix]
Catalysed by: anon-WO0242455.53 (CG8026) [mitochondrial inner membrane], folic acid transmembrane transporter activity
References, PMID: 10978331, 8662720
Next: step 23

Step 18. MTHFD1L dimer ligates HCOOH to THF to form 10-formyl-THF
Inputs: ATP + THF + HCOOH
Outputs: 10-formyl-THF + ADP + Pi
Location: mitochondrial matrix
Catalysed by: MTHFD1L dimer, formate-tetrahydrofolate ligase activity (EC 6.3.4.3)
Where:
  10-formyl-THF = (6R)-10-formyltetrahydrofolate(2-)
  MTHFD1L dimer = complex of 2 MTHFD1L (pug)
References, PMID: 12937168, 19948730, 16171773
Next: step 19

Step 19. MTHFD2, D2L oxidise 5,10-methylene-THF to 5,10-methenyl-THF
Inputs: NAD + 5,10-methylene-THF
Outputs: NADH + 5,10-methenyl-THF
Location: mitochondrial matrix
Catalysed by: Nmdmc, methenyltetrahydrofolate cyclohydrolase activity (EC 3.5.4.9)
Where:
  5,10-methylene-THF = (6R)-5,10-methylenetetrahydrofolate(2-)
  5,10-methenyl-THF = (6R)-5,10-methenyltetrahydrofolate
References, PMID: 8218174, 24733394, 21163947
Next: step 20

Step 20. MTHFD2, D2L oxidise 5,10-methenyl-THF to 10-formyl-THF
Inputs: 5,10-methenyl-THF + H2O
Outputs: 10-formyl-THF
Location: mitochondrial matrix
Catalysed by: Nmdmc, methylenetetrahydrofolate dehydrogenase (NAD+) activity (EC 1.5.1.15)
References, PMID: 8218174, 24733394, 21163947
Next: step 21

Step 21. MTHFD1L transforms 10-formyl-THF to HCOOH and THF
Inputs: 10-formyl-THF + ADP + Pi
Outputs: ATP + THF + HCOOH
Location: mitochondrial matrix
Catalysed by: MTHFD1L dimer, formate-tetrahydrofolate ligase activity (EC 6.3.4.3)
References, PMID: 12937168, 19948730, 16171773

Step 22. SLC25A32 transports THF from mitochondrial matrix to cytosol
Inputs: THF [mitochondrial matrix]
Outputs: THF [cytosol]
Catalysed by: anon-WO0242455.53 (CG8026) [mitochondrial inner membrane], folic acid transmembrane transporter activity
References, PMID: 10978331, 8662720

Step 23. Mitochondrial FPGS-1 transforms THF to THFPG
Inputs: 6 L-Glu + 6 ATP + THF
Outputs: 6 ADP + THFPG + 6 Pi
Location: mitochondrial matrix
Catalysed by: FPGS-1 (Fpgs1), tetrahydrofolylpolyglutamate synthase activity (EC 6.3.2.17)
References, PMID: 1409616, 8662720

Step 24. SLC19A1 transports 5-methyl-THF from extracellular region to cytosol
Inputs: 5-methyl-THF [extracellular region]
Outputs: 5-methyl-THF [cytosol]
Catalysed by: Homologues of SLC19A1 [plasma membrane], folic acid transmembrane transporter activity
Where:
  5-methyl-THF = (6S)-5-methyltetrahydrofolate(2-)
  Homologues of SLC19A1 = any of Dmel\CG6574(1-591), Dmel\CG14694(1-591), Dmel\CG17036(1-591)
References, PMID: 10347183, 7852378
Next: step 25

Step 25. FPGS-2 transforms 5-methyl-THF to 5-methyl-THFPG
Inputs: 5 ATP + 5 L-Glu + 5-methyl-THF
Outputs: 5-methyl-THFPG + 5 ADP + 5 Pi
Location: cytosol
Catalysed by: FPGS-2 (Fpgs1), tetrahydrofolylpolyglutamate synthase activity (EC 6.3.2.17)
References, PMID: 1409616, 8662720

Step 26. MTHFS transforms 5-formyl-THFPG to 5,10-methenyl-THFPG
Inputs: ATP + 5-formyl-THFPG
Outputs: ADP + 5,10-methenyl-THFPG + Pi + H+
Location: cytosol
Catalysed by: MTHFS, 5-formyltetrahydrofolate cyclo-ligase activity (EC 6.3.3.2)
Where:
  5-formyl-THFPG = 5-methyltetrahydrofolyl polyglutamate macromolecule
References, PMID: 3801490, 8522195

Step 27. DHFR dimer binds DHFR inhibitors
Inputs: DHFR dimer + DHFR inhibitors
Outputs: DHFR dimer:DHFR inhibitors
Location: cytosol
Where:
  DHFR inhibitors = any of methotrexate, pemetrexed, trimetrexate, pralatrexate, diflunisal
  methotrexate = methotrexate [Guide to Pharmacology:4815]
  pemetrexed = pemetrexed [Guide to Pharmacology:6837]
  trimetrexate = trimetrexate [Guide to Pharmacology:7613]
  pralatrexate = pralatrexate [Guide to Pharmacology:6840]
  diflunisal = diflunisal [Guide to Pharmacology:7162]
  DHFR dimer:DHFR inhibitors = complex of DHFR dimer, DHFR inhibitors
References, PMID: 32423175, 23409799, 33163492, 10091649, 33053560, 32658475, 17308042, 19424049

Participating genes (20): CG14694, CG15553, CG15890, CG17036, CG30344, CG30345, CG31321, CG42514, CG6574, CG7560, CG8008, CG8026, CG8046, CG8665, Dhfr, Fpgs1, Mthfs, Nmdmc, Shmt, pug